Organism: Mediterraneibacter catenae. Proteins placed by automatic annotation (unreviewed entries).

Member: cysteine desulfurase (EC 2.8.1.7). Genes: nifS (FNY66_11975, A0A5M9HZF1)
  (sulfur carrier)-H + L-cysteine = (sulfur carrier)-SH + L-alanine [RHEA:43892]

Pathway: iron-sulfur cluster biosynthesis (cofactor biosynthesis) in Mediterraneibacter catenae.
